# Biosynthesis of unsaturated fatty acids - Pipistrellus kuhlii (Kuhl's pipistrelle)
KEGG pathway pkl01040
Organism: Pipistrellus kuhlii (Kuhl's pipistrelle) (Eukaryotes > Animals > Mammals > Chiroptera)
Genes are placed on KEGG's reference pathway by orthology. The organism may not use every step.
Class: Metabolism > Lipid metabolism

beta-Oxidation, peroxisome, VLCFA (module M00861, complete in this genome)
Step 1: (6Z,9Z,12Z,15Z,18Z,21Z)-Tetracosahexaenoyl-CoA => (2E,6Z,9Z,12Z,15Z,18Z,21Z)-Tetracosaheptaenoyl-CoA. (6Z,9Z,12Z,15Z,18Z,21Z)-Tetracosahexaenoyl-CoA + Oxygen <=> (2E,6Z,9Z,12Z,15Z,18Z,21Z)-Tetracosaheptaenoyl-CoA + Hydrogen peroxide (R07934, EC 1.3.3.6). Catalysed by acyl-CoA oxidase: ACOX1 (118704620), ACOX3 (118707161).
Step 2: (2E,6Z,9Z,12Z,15Z,18Z,21Z)-Tetracosaheptaenoyl-CoA => (3R,6Z,9Z,12Z,15Z,18Z,21Z)-3-Hydroxytetracosahexaenoyl-CoA. (3R,6Z,9Z,12Z,15Z,18Z,21Z)-3-Hydroxytetracosahexaenoyl-CoA <=> (2E,6Z,9Z,12Z,15Z,18Z,21Z)-Tetracosaheptaenoyl-CoA + H2O (R07935, EC 4.2.1.119). Catalysed by (3R)-3-hydroxyacyl-CoA dehydrogenase / 3a,7a,12a-trihydroxy-5b-cholest-24-enoyl-CoA hydratase / enoyl-CoA hydratase 2: HSD17B4 (118703106).
Step 3: (3R,6Z,9Z,12Z,15Z,18Z,21Z)-3-Hydroxytetracosahexaenoyl-CoA => (6Z,9Z,12Z,15Z,18Z,21Z)-3-Oxotetracosahexaenoyl-CoA. (3R,6Z,9Z,12Z,15Z,18Z,21Z)-3-Hydroxytetracosahexaenoyl-CoA + NAD+ <=> (6Z,9Z,12Z,15Z,18Z,21Z)-3-Oxotetracosahexaenoyl-CoA + NADH + H+ (R07936, EC 1.1.1.-). Catalysed by (3R)-3-hydroxyacyl-CoA dehydrogenase / 3a,7a,12a-trihydroxy-5b-cholest-24-enoyl-CoA hydratase / enoyl-CoA hydratase 2: HSD17B4.
Step 4: (6Z,9Z,12Z,15Z,18Z,21Z)-3-Oxotetracosahexaenoyl-CoA => (4Z,7Z,10Z,13Z,16Z,19Z)-Docosahexaenoyl-CoA. (4Z,7Z,10Z,13Z,16Z,19Z)-Docosahexaenoyl-CoA + Acetyl-CoA <=> CoA + (6Z,9Z,12Z,15Z,18Z,21Z)-3-Oxotetracosahexaenoyl-CoA (R07937, EC 2.3.1.16, 2.3.1.176). Catalysed by acetyl-CoA acyltransferase 1: ACAA1 (118715488); sterol carrier protein 2: SCP2 (118724423).
Step 5: New starting compound: (6Z,9Z,12Z,15Z,18Z)-Tetracosapentaenoyl-CoA => (2E,6Z,9Z,12Z,15Z,18Z)-Tetracosahexaenoyl-CoA. (6Z,9Z,12Z,15Z,18Z)-Tetracosapentaenoyl-CoA + Oxygen <=> (2E,6Z,9Z,12Z,15Z,18Z)-Tetracosahexaenoyl-CoA + Hydrogen peroxide (R07950, EC 1.3.3.6). Catalysed by acyl-CoA oxidase: ACOX1, ACOX3.
Step 6: (2E,6Z,9Z,12Z,15Z,18Z)-Tetracosahexaenoyl-CoA => (3R,6Z,9Z,12Z,15Z,18Z)-3-Hydroxytetracosapentaenoyl-CoA. (3R,6Z,9Z,12Z,15Z,18Z)-3-Hydroxytetracosapentaenoyl-CoA <=> (2E,6Z,9Z,12Z,15Z,18Z)-Tetracosahexaenoyl-CoA + H2O (R07951, EC 4.2.1.119). Catalysed by (3R)-3-hydroxyacyl-CoA dehydrogenase / 3a,7a,12a-trihydroxy-5b-cholest-24-enoyl-CoA hydratase / enoyl-CoA hydratase 2: HSD17B4.
Step 7: (3R,6Z,9Z,12Z,15Z,18Z)-3-Hydroxytetracosapentaenoyl-CoA => (6Z,9Z,12Z,15Z,18Z)-3-Oxotetracosapentaenoyl-CoA. (3R,6Z,9Z,12Z,15Z,18Z)-3-Hydroxytetracosapentaenoyl-CoA + NAD+ <=> (6Z,9Z,12Z,15Z,18Z)-3-Oxotetracosapentaenoyl-CoA + NADH + H+ (R07952, EC 1.1.1.-). Catalysed by (3R)-3-hydroxyacyl-CoA dehydrogenase / 3a,7a,12a-trihydroxy-5b-cholest-24-enoyl-CoA hydratase / enoyl-CoA hydratase 2: HSD17B4.
Step 8: (6Z,9Z,12Z,15Z,18Z)-3-Oxotetracosapentaenoyl-CoA => (4Z,7Z,10Z,13Z,16Z)-Docosapentaenoyl-CoA. (4Z,7Z,10Z,13Z,16Z)-Docosapentaenoyl-CoA + Acetyl-CoA <=> CoA + (6Z,9Z,12Z,15Z,18Z)-3-Oxotetracosapentaenoyl-CoA (R07953, EC 2.3.1.16, 2.3.1.176). Catalysed by acetyl-CoA acyltransferase 1: ACAA1; sterol carrier protein 2: SCP2.

Further reactions
Palmitoyl-CoA => Hexadecanoic acid. Palmitoyl-CoA + H2O <=> CoA + Hexadecanoic acid (R01274, EC 3.1.2.2). Catalysed by acyl-coenzyme A thioesterase 7: 118705207, ACOT7 (118731990).
Palmitoyl-CoA => 3-Oxostearoyl-CoA + CO2 + CoA. Malonyl-CoA + Palmitoyl-CoA <=> 3-Oxostearoyl-CoA + CoA + CO2 (R07758, EC 2.3.1.199). Catalysed by elongation of very long chain fatty acids protein 6: ELOVL6 (118702707).
3-Oxostearoyl-CoA + NADPH + H+ => NADP+ + 3-Hydroxyoctadecanoyl-CoA. 3-Oxostearoyl-CoA + NADPH + H+ <=> 3-Hydroxyoctadecanoyl-CoA + NADP+ (R07759, EC 1.1.1.330). Catalysed by 17beta-estradiol 17-dehydrogenase / very-long-chain 3-oxoacyl-CoA reductase: 118706806, HSD17B12 (118713576).
3-Hydroxyoctadecanoyl-CoA => (2E)-Octadecenoyl-CoA. 3-Hydroxyoctadecanoyl-CoA <=> (2E)-Octadecenoyl-CoA + H2O (R07760, EC 4.2.1.134). Catalysed by very-long-chain (3R)-3-hydroxyacyl-CoA dehydratase: HACD4 (118716623), HACD3 (118719393), HACD2 (118724364), HACD1 (118730883).
NADPH + H+ + (2E)-Octadecenoyl-CoA => Stearoyl-CoA. (2E)-Octadecenoyl-CoA + NADPH + H+ <=> Stearoyl-CoA + NADP+ (R07761, EC 1.3.1.93). Catalysed by very-long-chain enoyl-CoA reductase: TECR (118706496).
Stearoyl-CoA => Oleoyl-CoA. Stearoyl-CoA + 2 Ferrocytochrome b5 + Oxygen + 2 H+ <=> Oleoyl-CoA + 2 Ferricytochrome b5 + 2 H2O (R02222, EC 1.14.19.1). Catalysed by stearoyl-CoA desaturase (Delta-9 desaturase): SCD5 (118704564), SCD (118719410).
Oleoyl-CoA => (9Z)-Octadecenoic acid. Oleoyl-CoA + H2O <=> CoA + (9Z)-Octadecenoic acid (R08176, EC 3.1.2.2). Catalysed by acyl-coenzyme A thioesterase 7: 118705207, ACOT7.
Linoleoyl-CoA => gamma-Linolenoyl-CoA. Linoleoyl-CoA + 2 Ferrocytochrome b5 + Oxygen + 2 H+ <=> gamma-Linolenoyl-CoA + 2 Ferricytochrome b5 + 2 H2O (R03814, EC 1.14.19.3). Catalysed by acyl-CoA 6-desaturase (Delta-6 desaturase): FADS2 (118707198).
gamma-Linolenoyl-CoA => (6Z,9Z,12Z)-Octadecatrienoic acid. gamma-Linolenoyl-CoA + H2O <=> CoA + (6Z,9Z,12Z)-Octadecatrienoic acid (R08181, EC 3.1.2.2). Catalysed by acyl-coenzyme A thioesterase 7: 118705207, ACOT7.
Linoleoyl-CoA => Linoleate. Linoleoyl-CoA + H2O <=> CoA + Linoleate (R08177, EC 3.1.2.2). Catalysed by acyl-coenzyme A thioesterase 7: 118705207, ACOT7.
(9Z,12Z,15Z)-Octadecatrienoyl-CoA => (6Z,9Z,12Z,15Z)-Octadecatetraenoyl-CoA. (9Z,12Z,15Z)-Octadecatrienoyl-CoA + 2 Ferrocytochrome b5 + Oxygen + 2 H+ <=> (6Z,9Z,12Z,15Z)-Octadecatetraenoyl-CoA + 2 Ferricytochrome b5 + 2 H2O (R07933, EC 1.14.19.3). Catalysed by acyl-CoA 6-desaturase (Delta-6 desaturase): FADS2.
(9Z,12Z,15Z)-Octadecatrienoyl-CoA => (9Z,12Z,15Z)-Octadecatrienoic acid. (9Z,12Z,15Z)-Octadecatrienoyl-CoA + H2O <=> CoA + (9Z,12Z,15Z)-Octadecatrienoic acid (R08178, EC 3.1.2.2). Catalysed by acyl-coenzyme A thioesterase 7: 118705207, ACOT7.
Oleoyl-CoA => (6Z,9Z)-Octadecadienoyl-CoA. Oleoyl-CoA + 2 Ferrocytochrome b5 + Oxygen + 2 H+ <=> (6Z,9Z)-Octadecadienoyl-CoA + 2 Ferricytochrome b5 + 2 H2O (R12167, EC 1.14.19.3). Catalysed by acyl-CoA 6-desaturase (Delta-6 desaturase): FADS2.
Stearoyl-CoA => Octadecanoic acid. Stearoyl-CoA + H2O <=> CoA + Octadecanoic acid (R08174, EC 3.1.2.2). Catalysed by acyl-coenzyme A thioesterase 7: 118705207, ACOT7.
(9Z,12Z,15Z,18Z,21Z)-Tetracosapentaenoyl-CoA => (6Z,9Z,12Z,15Z,18Z,21Z)-Tetracosahexaenoyl-CoA. (9Z,12Z,15Z,18Z,21Z)-Tetracosapentaenoyl-CoA + 2 Ferrocytochrome b5 + Oxygen + 2 H+ <=> (6Z,9Z,12Z,15Z,18Z,21Z)-Tetracosahexaenoyl-CoA + 2 Ferricytochrome b5 + 2 H2O (R11110, EC 1.14.19.3). Catalysed by acyl-CoA 6-desaturase (Delta-6 desaturase): FADS2.
(9Z,12Z,15Z,18Z)-Tetracosatetraenoyl-CoA => (6Z,9Z,12Z,15Z,18Z)-Tetracosapentaenoyl-CoA. (9Z,12Z,15Z,18Z)-Tetracosatetraenoyl-CoA + 2 Ferrocytochrome b5 + Oxygen + 2 H+ <=> (6Z,9Z,12Z,15Z,18Z)-Tetracosapentaenoyl-CoA + 2 Ferricytochrome b5 + 2 H2O (R11111, EC 1.14.19.3). Catalysed by acyl-CoA 6-desaturase (Delta-6 desaturase): FADS2.
Icosenoyl-CoA => (8Z,11Z)-Icosadienoyl-CoA. Icosenoyl-CoA + 2 Ferrocytochrome b5 + Oxygen + 2 H+ <=> (8Z,11Z)-Icosadienoyl-CoA + 2 Ferricytochrome b5 + 2 H2O (R12168, EC 1.14.19.3). Catalysed by acyl-CoA 6-desaturase (Delta-6 desaturase): FADS2.
(8Z,11Z)-Icosadienoyl-CoA => (5Z,8Z,11Z)-Icosatrienoyl-CoA. (8Z,11Z)-Icosadienoyl-CoA + 2 Ferrocytochrome b5 + Oxygen + 2 H+ <=> (5Z,8Z,11Z)-Icosatrienoyl-CoA + 2 Ferricytochrome b5 + 2 H2O (R12169, EC 1.14.19.44). Catalysed by acyl-CoA (8-3)-desaturase (Delta-5 desaturase): FADS1 (118707199).
(11Z,14Z,17Z)-Icosatrienoyl-CoA => (8Z,11Z,14Z,17Z)-Icosatetraenoyl-CoA. (11Z,14Z,17Z)-Icosatrienoyl-CoA + 2 Ferrocytochrome b5 + Oxygen + 2 H+ <=> (8Z,11Z,14Z,17Z)-Icosatetraenoyl-CoA + 2 Ferricytochrome b5 + 2 H2O (R12170, EC 1.14.19.3). Catalysed by acyl-CoA 6-desaturase (Delta-6 desaturase): FADS2.
(8Z,11Z,14Z,17Z)-Icosatetraenoyl-CoA => (5Z,8Z,11Z,14Z,17Z)-Icosapentaenoyl-CoA. (8Z,11Z,14Z,17Z)-Icosatetraenoyl-CoA + 2 Ferrocytochrome b5 + Oxygen + 2 H+ <=> (5Z,8Z,11Z,14Z,17Z)-Icosapentaenoyl-CoA + 2 Ferricytochrome b5 + 2 H2O (R11060, EC 1.14.19.44). Catalysed by acyl-CoA (8-3)-desaturase (Delta-5 desaturase): FADS1.
(11Z,14Z)-Icosadienoyl-CoA => 8,11,14-Eicosatrienoyl-CoA. (11Z,14Z)-Icosadienoyl-CoA + 2 Ferrocytochrome b5 + Oxygen + 2 H+ <=> 8,11,14-Eicosatrienoyl-CoA + 2 Ferricytochrome b5 + 2 H2O (R12171, EC 1.14.19.3). Catalysed by acyl-CoA 6-desaturase (Delta-6 desaturase): FADS2.
8,11,14-Eicosatrienoyl-CoA => Arachidonyl-CoA. 8,11,14-Eicosatrienoyl-CoA + 2 Ferrocytochrome b5 + Oxygen + 2 H+ <=> Arachidonyl-CoA + 2 Ferricytochrome b5 + 2 H2O (R11059, EC 1.14.19.44). Catalysed by acyl-CoA (8-3)-desaturase (Delta-5 desaturase): FADS1.
Palmitoyl-CoA => Sapienoyl-CoA. Palmitoyl-CoA + 2 Ferrocytochrome b5 + Oxygen + 2 H+ <=> Sapienoyl-CoA + 2 Ferricytochrome b5 + 2 H2O (R12172, EC 1.14.19.3). Catalysed by acyl-CoA 6-desaturase (Delta-6 desaturase): FADS2.
Palmitoyl-CoA => Palmitoleoyl-CoA. Palmitoyl-CoA + 2 Ferrocytochrome b5 + Oxygen + 2 H+ <=> Palmitoleoyl-CoA + 2 Ferricytochrome b5 + 2 H2O (R12173, EC 1.14.19.1). Catalysed by stearoyl-CoA desaturase (Delta-9 desaturase): SCD5, SCD.

Other genes on the map
118716241: acyl-coenzyme A amino acid N-acyltransferase 2-like [K00659; EC 2.3.1.65, 3.1.2.27, 3.1.2.2]
118716242: acyl-coenzyme A amino acid N-acyltransferase 2-like [K00659; EC 2.3.1.65, 3.1.2.27, 3.1.2.2]
ELOVL2 (118723603): elongation of very long chain fatty acids protein 2 [K10205; EC 2.3.1.199]
ELOVL5 (118705204): elongation of very long chain fatty acids protein 5 isoform X1 [K10244; EC 2.3.1.199]
ELOVL1 (118724084): elongation of very long chain fatty acids protein 1 [K10247; EC 2.3.1.199]
ELOVL3 (118718922): elongation of very long chain fatty acids protein 3 isoform X1 [K10248; EC 2.3.1.199]
ELOVL4 (118705051): elongation of very long chain fatty acids protein 4 [K10249; EC 2.3.1.199]
ELOVL7 (118703074): elongation of very long chain fatty acids protein 7 isoform X1 [K10250; EC 2.3.1.199]

Modules complete in this genome
Fatty acid elongation in endoplasmic reticulum (M00415)
beta-Oxidation, peroxisome, VLCFA (M00861)
